A KEGG organism pathway
Organism: Thermococcus indicus (Prokaryotes > Archaea > Methanobacteriota > Thermococcus)
The steps and any description are KEGG's general ones. This genome's genes are matched to them by orthology.

Reaction sequence 1 (genes listed for only part of it)
1) Propanoyl-CoA => (S)-Methylmalonyl-CoA. Reaction R01859. No gene is listed for this step.
2) (S)-Methylmalonyl-CoA => (R)-Methylmalonyl-CoA. (R)-Methylmalonyl-CoA <=> (S)-Methylmalonyl-CoA (R02765, EC 5.1.99.1). Catalysed by methylmalonyl-CoA/ethylmalonyl-CoA epimerase: mce (FH039_09235).
3) (R)-Methylmalonyl-CoA <=> Succinyl-CoA (R00833, EC 5.4.99.2). Catalysed by methylmalonyl-CoA mutase, N-terminal domain: FH039_09800; methylmalonyl-CoA mutase, C-terminal domain: FH039_09225.

Further reactions
- Acetyl-CoA => Acetoacetyl-CoA. 2 Acetyl-CoA <=> CoA + Acetoacetyl-CoA (R00238, EC 2.3.1.9). Catalysed by acetyl-CoA C-acetyltransferase: FH039_10775.
- (2S)-Ethylmalonyl-CoA <=> (2R)-Ethylmalonyl-CoA (R09979, EC 5.1.99.1). Catalysed by methylmalonyl-CoA/ethylmalonyl-CoA epimerase: mce.
- D-Ribulose 1,5-bisphosphate => 2-Phosphoglycolate + 3-Phospho-D-glycerate. D-Ribulose 1,5-bisphosphate + Oxygen <=> 3-Phospho-D-glycerate + 2-Phosphoglycolate (R03140, EC 4.1.1.39). Catalysed by ribulose-bisphosphate carboxylase large chain: rbcL (FH039_10280).
- 2-Phosphoglycolate => Glycolate. 2-Phosphoglycolate + H2O <=> Glycolate + Orthophosphate (R01334, EC 3.1.3.18). Catalysed by phosphoglycolate phosphatase: FH039_04430; phosphoglycolate phosphatase: FH039_01670.
- Glyoxylate + L-Glutamate => 2-Oxoglutarate + Glycine. Glycine + 2-Oxoglutarate <=> Glyoxylate + L-Glutamate (R00372, EC 2.6.1.-). Catalysed by 2-aminoadipate transaminase: FH039_10740; glyoxylate aminotransferase: FH039_04055.
- Glyoxylate => Glycine. L-Alanine + Glyoxylate <=> Pyruvate + Glycine (R00369, EC 2.6.1.-). Catalysed by 2-aminoadipate transaminase: FH039_10740; glyoxylate aminotransferase: FH039_04055.
- Glycine => L-Serine. 5,10-Methylenetetrahydrofolate + Glycine + H2O <=> Tetrahydrofolate + L-Serine (R00945, EC 2.1.2.1). Catalysed by glycine hydroxymethyltransferase: FH039_07030.
- Hydroxypyruvate => D-Glycerate. D-Glycerate + NAD+ <=> Hydroxypyruvate + NADH + H+ (R01388, EC 1.1.1.26). Catalysed by glyoxylate reductase: FH039_06205, FH039_09190.
- Glycine => Ammonia. Glycine + Tetrahydrofolate + NAD+ <=> 5,10-Methylenetetrahydrofolate + Ammonia + CO2 + NADH + H+ (R01221, EC 1.4.1.27). Catalysed by glycine cleavage system P protein (glycine dehydrogenase) subunit 1: FH039_04180; glycine cleavage system P protein (glycine dehydrogenase) subunit 2: FH039_04175; glycine cleavage system T protein (aminomethyltransferase): gcvT (FH039_11890); glycine cleavage system H protein: gcvH (FH039_10960).
- Formate <=> CO2. Formate + NAD+ <=> H+ + CO2 + NADH (R00519, EC 1.17.1.9). Catalysed by formate dehydrogenase iron-sulfur subunit: FH039_05995.
- Glycolate <=> Glyoxylate. Glycolate + NAD+ <=> Glyoxylate + NADH + H+ (R00717, EC 1.1.1.26). Catalysed by glyoxylate reductase: FH039_06205, FH039_09190.
- L-Glutamate => L-Glutamine. ATP + L-Glutamate + Ammonia <=> ADP + Orthophosphate + L-Glutamine (R00253, EC 6.3.1.2). Catalysed by glutamine synthetase: glnA (FH039_01445).
- D-Glycerate => 2-Phospho-D-glycerate. D-Glycerate + ATP <=> 2-Phospho-D-glycerate + ADP (R08572, EC 2.7.1.165). Catalysed by glycerate 2-kinase: FH039_10255.

The pathway described above: Glyoxylate and dicarboxylate metabolism - Thermococcus indicus
KEGG pathway tic00630
Class: Metabolism > Carbohydrate metabolism

Modules complete in this genome
- Pentose bisphosphate pathway (nucleoside degradation), archaea, nucleoside/NMP => 3-PGA/glycerone phosphate (M00968)
